Organism: Sporosarcina ureilytica. Proteins placed by automatic annotation (unreviewed entries).

Sub-pathway: CTP from cytidine
Step 1 of 3: uridine/cytidine kinase (EC 2.7.1.48). Genes: udk (BI350_10550, A0A1D8JGW5)
  uridine + ATP = UMP + ADP + H(+) [RHEA:16825]
  cytidine + ATP = CMP + ADP + H(+) [RHEA:24674]

Pathway: CTP biosynthesis via salvage pathway (pyrimidine metabolism) in Sporosarcina ureilytica.
